Organism: Blautia obeum A2-162. Proteins placed by automatic annotation (unreviewed entries).

Member: UDP-glucose--hexose-1-phosphate uridylyltransferase (EC 2.7.7.12). Genes: galT (CK5_02260, D4LW54)
  alpha-D-galactose 1-phosphate + UDP-alpha-D-glucose = alpha-D-glucose 1-phosphate + UDP-alpha-D-galactose [RHEA:13989]
Member: UDP-glucose 4-epimerase (EC 5.1.3.2). Genes: CK5_34680 (D4LV40)
  UDP-alpha-D-glucose = UDP-alpha-D-galactose [RHEA:22168]

Pathway: galactose metabolism (carbohydrate metabolism) in Blautia obeum A2-162.
